Lactiplantibacillus argentoratensis 12-27B

Carbohydrate-active enzymes of this genome, by CAZy family (locus or protein name [GenBank protein]).
Taxonomy ID: 271881
Lineage: cellular organisms; Bacteria; Bacillati; Bacillota; Bacilli; Lactobacillales; Lactobacillaceae; Lactiplantibacillus
Glycoside Hydrolases (GH) in 40 proteins; GlycosylTransferases (GT) in 39 proteins; Carbohydrate Esterases (CE) in 1 proteins; Auxiliary Activitys (AA) in 1 proteins; Carbohydrate-Binding Modules (CBM) in 13 proteins

GH1 (8): ACRPMQ_11265 [XUV71623.1]; ACRPMQ_13980 [XUV72132.1]; ACRPMQ_13975 [XUV72131.1]; ACRPMQ_12175 [XUV71796.1]; ACRPMQ_05505 [XUV73549.1]; ACRPMQ_13960 [XUV72128.1]; ACRPMQ_11260 [XUV71622.1]; ACRPMQ_03475 [XUV72855.1]
GH2 (1): ACRPMQ_13825 [XUV72103.1]
GH13 (6): ACRPMQ_00840 [XUV72364.1]; ACRPMQ_00110 [XUV72228.1]; ACRPMQ_00765 [XUV72349.1]; ACRPMQ_00855 [XUV72367.1]; ACRPMQ_00790 [XUV72354.1]; ACRPMQ_01105 (TreC) [XUV72416.1]
GH25 (3): ACRPMQ_04525 [XUV73049.1]; ACRPMQ_11415 [XUV73579.1]; ACRPMQ_12460 [XUV71849.1]
GH25+CBM50 (1): ACRPMQ_09685 [XUV71328.1]
GH31 (1): ACRPMQ_14010 [XUV72138.1]
GH32 (1): ACRPMQ_00830 [XUV72362.1]
GH36 (2): ACRPMQ_13835 [XUV72105.1]; ACRPMQ_00820 [XUV72360.1]
GH42 (1): ACRPMQ_13785 [XUV72096.1]
GH65 (4): ACRPMQ_00800 [XUV72356.1]; ACRPMQ_00125 [XUV72231.1]; ACRPMQ_06905 [XUV73489.1]; ACRPMQ_13995 [XUV72135.1]
GH73 (2): ACRPMQ_10710 [XUV71515.1]; ACRPMQ_04415 [XUV73546.1]
GH78 (1): ACRPMQ_14645 [XUV73615.1]
GH85+CBM32 (1): ACRPMQ_00805 [XUV72357.1]
GH170 (2): ACRPMQ_11215 [XUV71613.1]; ACRPMQ_13955 [XUV72127.1]
GHnc (1): ACRPMQ_04660 [XUV73074.1]
GT2 (13): ACRPMQ_04760 [XUV73093.1]; ACRPMQ_10985 [XUV71568.1]; ACRPMQ_08505 [XUV73563.1]; ACRPMQ_04655 [XUV73073.1]; ACRPMQ_05610 [XUV73240.1]; ACRPMQ_08325 [XUV71091.1]; ACRPMQ_04765 [XUV73094.1]; ACRPMQ_06030 [XUV73322.1]; ACRPMQ_04650 [XUV73072.1]; ACRPMQ_11285 [XUV71627.1]; ACRPMQ_08210 [XUV71069.1]; ACRPMQ_07310 [XUV70894.1]; ACRPMQ_07035 [XUV73511.1]
GT4 (15): ACRPMQ_01135 [XUV72422.1]; ACRPMQ_04640 (Cps2T) [XUV73070.1]; ACRPMQ_04645 [XUV73071.1]; ACRPMQ_05180 [XUV73160.1]; ACRPMQ_10140 (fragment) [XUV71409.1]; ACRPMQ_10760 [XUV73576.1]; ACRPMQ_08340 [XUV71094.1]; ACRPMQ_04990 [XUV73138.1]; ACRPMQ_04995 [XUV73139.1]; ACRPMQ_05150 [XUV73154.1]; ACRPMQ_10200 [XUV71419.1]; ACRPMQ_05185 [XUV73161.1]; ACRPMQ_08335 [XUV71093.1]; ACRPMQ_11535 [XUV71670.1]; ACRPMQ_11530 (Asp1) [XUV71669.1]
GT5 (1): ACRPMQ_00100 (GlgA) [XUV72226.1]
GT26 (1): ACRPMQ_02285 [XUV72631.1]
GT28 (1): ACRPMQ_08715 (MurG) [XUV71166.1]
GT35 (1): ACRPMQ_00105 [XUV72227.1]
GT51 (2): ACRPMQ_05550 [XUV73228.1]; ACRPMQ_06995 [XUV73504.1]
GT111 (1): ACRPMQ_04800 [XUV73101.1]
GT119 (2): ACRPMQ_08495 [XUV71123.1]; ACRPMQ_09510 [XUV71293.1]
GT125 (2): ACRPMQ_04785 [XUV73098.1]; ACRPMQ_04635 [XUV73069.1]
CE9 (1): ACRPMQ_02275 (NagA) [XUV72629.1]
AA10 (1): ACRPMQ_06785 [XUV73465.1]
CBM34+GH13 (1): ACRPMQ_11170 [XUV71605.1]
CBM48+GH13 (1): ACRPMQ_00085 (GlgB) [XUV73596.1]
CBM50 (5): ACRPMQ_07525 [XUV70937.1]; ACRPMQ_11545 [XUV71672.1]; ACRPMQ_13605 [XUV72063.1]; ACRPMQ_01295 [XUV72453.1]; ACRPMQ_11540 [XUV71671.1]
CBM50+CBM50 (1): ACRPMQ_08590 [XUV71141.1]
CBM50+GHnc (3): ACRPMQ_12190 [XUV71799.1]; ACRPMQ_12195 [XUV71800.1]; ACRPMQ_01290 [XUV72452.1]